UDP-alpha-D-glucuronate biosynthesis in Vreelandella populi

Class: Nucleotide-sugar biosynthesis. Proteins placed by automatic annotation (unreviewed entries).

Sub-pathway: UDP-alpha-D-glucuronate from UDP-alpha-D-glucose
Step 1 of 1: UDP-glucose 6-dehydrogenase (EC 1.1.1.22). Genes: ELY37_17640 (A0A3S0YHU0), ELY37_05795 (A0A3S0Z074)
  UDP-alpha-D-glucose + 2 NAD(+) + H2O = UDP-alpha-D-glucuronate + 2 NADH + 3 H(+) [RHEA:23596]
